L-methionine biosynthesis via de novo pathway in Vanrija humicola

Class: Amino-acid biosynthesis. Proteins placed by automatic annotation (unreviewed entries).

Sub-pathway: L-homoserine from L-aspartate
Step 3 of 3: homoserine dehydrogenase (EC 1.1.1.3). Genes: VHUM_01504 (A0A7D8V1S7)
  L-homoserine + NADP(+) = L-aspartate 4-semialdehyde + NADPH + H(+) [RHEA:15761]

Not placed at a step:
Other members. Genes: VHUM_03098 (A0A7D8UZQ3)
